293424.17 (emmamglass/bacterialvaginosis_interactions): Pantothenate and CoA biosynthesis
Organism: uncultured Gardnerella sp.
8 reactions and 5 genes.
The model file names no subsystems; reactions are grouped by the subsystem or pathway that their identifiers have in BiGG, VMH, KEGG or MetaCyc, so a group may be only a fragment of its pathway.
Identifiers like gvg:HMPREF0421_20896 are KEGG genes, often of other species, which seem to stand in for this genome's matching genes.

1. Acetolactate Synthase, EC 2.2.1.6
   2 Pyruvate + H+ => ALCTT + CO2  (cytosol)
   Genes: gvg:HMPREF0421_20896

2. CoA:apo-[acyl-carrier-protein] pantetheinephosphotransferase, EC 2.7.8.-, 2.7.8.7
   apo-ACP + CoA <=> Adenosine 3-5-bisphosphate + ACP  (cytosol)
   Genes: gvg:HMPREF0421_21225

3. ATP:pantothenate 4'-phosphotransferase, EC 2.7.1.33, 2.7.1.34
   Pantetheine + ATP <=> Phosphopantetheine + ADP + H+  (cytosol)
   Genes: gvh:HMPREF9231_0649

4. Pantetheine-Phosphate Adenylyltransferase, EC 2.7.7.3
   Phosphopantetheine + ATP => PPi + Dephospho-CoA  (cytosol)
   Genes: gvh:HMPREF9231_0402

5. Dephospho-Coa Kinase, EC 2.7.1.24
   Dephospho-CoA + ATP => ADP + CoA + H+  (cytosol)
   Genes: gvg:HMPREF0421_20978

6. ATP:pantothenate 4'-phosphotransferase, EC 2.7.1.33
   N-Pantothenoylcysteine + ATP <=> (R)-4'-Phosphopantothenoyl-L-cysteine + ADP + H+  (cytosol)
   Genes: gvh:HMPREF9231_0649

7. (R)-pantetheine amidohydrolase, EC 3.5.1.92
   H2O + Pantetheine <=> PAN + Cysteamine  (cytosol)

8. ATP:pantothenate 4'-phosphotransferase, EC 2.7.1.33
   PAN + ATP <=> 4-phosphopantothenate + ADP + H+  (cytosol)
   Genes: gvh:HMPREF9231_0649

Genes: gvg:HMPREF0421_20978, gvg:HMPREF0421_20896, gvg:HMPREF0421_21225, gvh:HMPREF9231_0402, gvh:HMPREF9231_0649